Organism: Bombus vosnesenskii. Proteins placed by automatic annotation (unreviewed entries).

Sub-pathway: pyridoxine 5'-phosphate from D-erythrose 4-phosphate
Step 3 of 5: phosphoserine transaminase (EC 2.6.1.52). Genes: LOC117232382 (A0A6J3K4Y9)
  4-(phosphooxy)-L-threonine + 2-oxoglutarate = (R)-3-hydroxy-2-oxo-4-phosphooxybutanoate + L-glutamate [RHEA:16573]
  O-phospho-L-serine + 2-oxoglutarate = 3-phosphooxypyruvate + L-glutamate [RHEA:14329]

Pathway: pyridoxine 5'-phosphate biosynthesis (cofactor biosynthesis) in Bombus vosnesenskii.
